Solute transport > carrier-mediated transport > phosphate transporter (PHT2)
Musa acuminata, MapMan bin assignment (PLAZA 5.0)

Identifier: 24.2.17
Parent bin: Solute transport > carrier-mediated transport

Genes assigned to this bin (1):
- Ma03_g02450
